Organism: Brachybacterium endophyticum. Proteins placed by automatic annotation (unreviewed entries).

Sub-pathway: heme O from protoheme
Step 1 of 1: heme o synthase (EC 2.5.1.141). Genes: ctaB (DEO23_11180, A0A2U2RIQ4)
  heme b + (2E,6E)-farnesyl diphosphate + H2O = Fe(II)-heme o + diphosphate [RHEA:28070]

Pathway: heme O biosynthesis (porphyrin-containing compound metabolism) in Brachybacterium endophyticum.
